Organism: Candidatus Kinetoplastidibacterium stringomonadis TCC290E. Proteins placed by automatic annotation (unreviewed entries).

Sub-pathway: 7,8-dihydroneopterin triphosphate from GTP
Step 1 of 1: GTP cyclohydrolase I (EC 3.5.4.16). Genes: folE2 (CONE_0608, M1LZ08)
  GTP + H2O = 7,8-dihydroneopterin 3'-triphosphate + formate + H(+) [RHEA:17473]

Pathway: 7,8-dihydroneopterin triphosphate biosynthesis (cofactor biosynthesis) in Candidatus Kinetoplastidibacterium stringomonadis TCC290E.
